Exopolysaccharide biosynthesis - Curtobacterium flaccumfaciens pv. flaccumfaciens P990
KEGG pathway cqf00543
Organism: Curtobacterium flaccumfaciens pv. flaccumfaciens P990 (Prokaryotes > Bacteria > Actinomycetota > Curtobacterium)
The steps and any description are KEGG's general ones. This genome's genes are matched to them by orthology.
Class: Metabolism > Glycan biosynthesis and metabolism

Genes
GBG65_20025: glycosyltransferase family 4 protein [K03208]
GBG65_09890: acetyltransferase [K03818; EC 2.3.1.-]
GBG65_14530: undecaprenyl/decaprenyl-phosphate alpha-N-acetylglucosaminyl 1-phosphate transferase [K02851; EC 2.7.8.33, 2.7.8.35]
GBG65_01825: serine acetyltransferase [K00640; EC 2.3.1.30]
GBG65_09905: hypothetical protein [K00640; EC 2.3.1.30]
GBG65_11720: glycosyltransferase family 2 protein [K16557; EC 2.4.-.-]
